# Protein translocation > endoplasmic reticulum > GET post-translational insertion system > GET4-GET5 scaffold subcomplex > GET3-recruitment component GET4

Organism: Solanum lycopersicum
Source: MapMan bin assignment (PLAZA 5.0)

Genes assigned to this bin (2):
- LOC101255862 (protein GET4)
- LOC101262234 (protein GET4)

Identifier: 23.3.2.3.1
Parent bin: Protein translocation > endoplasmic reticulum > GET post-translational insertion system > GET4-GET5 scaffold subcomplex
